# Protein biosynthesis > organelle machinery > translation termination > peptide chain release factor (PrfA)

Organism: Glycine max
Source: MapMan bin assignment (MapMan store resource 533)

Genes assigned to this bin (4):
LOC100800412 glyma.19g220700 LOC100777225 LOC100805037

Identifier: 17.6.5.1
Parent bin: Protein biosynthesis > organelle machinery > translation termination
